Reactions with no subsystem in Fragilariopsis cylindrus (part 1 of 8)
Subsystem of 16bestgem Fragilariopsis cylindrus, a genome-scale metabolic model of Fragilariopsis cylindrus. It holds 1087 reactions and 2720 genes.

- a 3β-hydroxy-δ5-steroid + NAD+ <=> a 3-oxo-δ5-steroid + NADH + H+ in the cytosol. 3-beta hydroxysteroid dehydrogenase/isomerase, encoded by FRACYDRAFT_246675.
- prostaglandin E1 + NADP+ <=> 15-dehydro-prostaglandin E1 + NADPH + H+ in the cytosol. (13E)-(15S)-11alpha,15-dihydroxy-9-oxoprost-13-enoate:NADP+, encoded by (FRACYDRAFT_240644) or (FRACYDRAFT_261152) or (FRACYDRAFT_248070).
- GDP-4-dehydro-α-D-rhamnose + NADPH + H+ => GDP-β-L-fucose + NADP+ in the cytosol. putative GDP-fucose synthetase, encoded by (FRACYDRAFT_271230) or (FRACYDRAFT_234336) or (FRACYDRAFT_207310).
- GDP-β-L-fucose + Man3(GlcNAc)4-[protein] => a β-D-GlcNAc-(1→2)-α-D-Man-(1→3)-[β-D-GlcNAc-(1→2)-α-D-Man-(1→6)]-[β-D-Xyl-(1→2)]-β-D-Man-(1→4)-β-D-GlcNAc-(1→4)-[α-L-Fuc-(1→3)]-β-D-GlcNAc}-N-Asn-[protein] + H+ + GDP in the cytosol. GDP-L-Fuc:Asn-linked GlcNAc alpha1,3-fucosyltransferase, encoded by (FRACYDRAFT_169403 and FRACYDRAFT_291658 and FRACYDRAFT_261203) or (FRACYDRAFT_161772).
- GDP-β-L-fucose + a [protein]-L-serine => GDP + a [protein]-3-O-α-L-fucosyl-L-serine + H+ in the cytosol. GDP-L-fucose:polypeptide fucosyltransferase, encoded by (FRACYDRAFT_182657) or (FRACYDRAFT_238681 and FRACYDRAFT_240152).
- GDP-β-L-fucose + a [protein]-(L-serine/L-threonine) => GDP + a [protein]-3-O-α-L-fucosy-(L-serine/L-threonine) + H+ in the cytosol. RXN-22953, encoded by (FRACYDRAFT_182657) or (FRACYDRAFT_238681 and FRACYDRAFT_240152).
- GDP-β-L-fucose + a [protein with EGF-like domain]-(L-serine/L-threonine) => GDP + a [protein with EGF-like domain]-3-O-α-L-fucosy-(L-serine/L-threonine) + H+ in the cytosol. RXN-22955, encoded by (FRACYDRAFT_182657) or (FRACYDRAFT_238681 and FRACYDRAFT_240152).
- L-dithiothreitol + vitamin K 2,3-epoxide => oxidized dithiothreitol + 3-hydroxy-2-methyl-3-phytyl-2,3-dihydronaphthoquinone in the cytosol. 3-Hydroxy-2-methyl-3-phytyl-2,3-dihydronaphthoquinone:oxidized-, encoded by FRACYDRAFT_267199.
- H+ + N,N-dimethylaniline + dioxygen + NADPH => N,N-dimethylaniline-N-oxide + H2O + NADP+ in the cytosol. N,N-dimethylaniline,NADPH:oxygen oxidoreductase(N-oxide-forming), encoded by (FRACYDRAFT_207505) or (FRACYDRAFT_243344 and FRACYDRAFT_237170) or (FRACYDRAFT_180155 and FRACYDRAFT_233957 and FRACYDRAFT_179562 and FRACYDRAFT_245612) or (FRACYDRAFT_271227) or (FRACYDRAFT_233054) or (FRACYDRAFT_267435) or (FRACYDRAFT_240716).
- 5β-cholestane-3α,7α-diol + a reduced [NADPH-hemoprotein reductase] + dioxygen => 5β-cholestane-3α,7α,12α-triol + an oxidized [NADPH-hemoprotein reductase] + H2O in the cytosol. 5beta-cholestane-3alpha,7alpha-diol,NADPH:oxygen, encoded by FRACYDRAFT_247905.
- (1R,2R)-cyclohexa-3,5-diene-1,2-diol + NADP+ <=> catechol + NADPH + H+ in the cytosol. trans-1,2-dihydrobenzene-1,2-diol:NADP+ oxidoreductase, encoded by (FRACYDRAFT_168694) or (FRACYDRAFT_223640) or (FRACYDRAFT_206783).
- trypanothione + NADP+ <=> trypanothione disulfide + NADPH + H+ in the cytosol. Trypanothione reductase, encoded by FRACYDRAFT_228584.
- a [lipoyl-carrier protein]-N6-[(R)-dihydrolipoyl]-L-lysine + NAD+ => a [lipoyl-carrier protein]-N6-[(R)-lipoyl]-L-lysine + NADH + H+ in the cytosol. dihydrolipoyl dehydrogenase, encoded by (FRACYDRAFT_186500) or (FRACYDRAFT_271375).
- S-adenosyl-L-methionine + [cytochrome c]-L-arginine => [cytochrome c]-Nω-methyl-arginine + S-adenosyl-L-homocysteine + H+ in the cytosol. S-adenosyl-L-methionine:[cytochrome c]-arginine Nomega-methyltransferase, encoded by (FRACYDRAFT_226952) or (FRACYDRAFT_139153 and FRACYDRAFT_267925) or (FRACYDRAFT_187478) or (FRACYDRAFT_245017) or (FRACYDRAFT_238767 and FRACYDRAFT_257322) or (FRACYDRAFT_246694).
- S-adenosyl-L-methionine + a [protein]-L-arginine <=> S-adenosyl-L-homocysteine + a [protein]-Nω-methyl-L-arginine + H+ in the cytosol. RXN-16889, encoded by (FRACYDRAFT_139153 and FRACYDRAFT_267925) or (FRACYDRAFT_187478) or (FRACYDRAFT_267136) or (FRACYDRAFT_226952) or (FRACYDRAFT_245017) or (FRACYDRAFT_256869 and FRACYDRAFT_249244) or (FRACYDRAFT_240922) or (FRACYDRAFT_238767 and FRACYDRAFT_257322) or (FRACYDRAFT_246694).
- S-adenosyl-L-methionine + [histone]-L-arginine => S-adenosyl-L-homocysteine + [histone]-Nω-methyl-arginine + 2 H+ in the cytosol. S-adenosyl-L-methionine:histone-arginine Nomega-methyltransferase, encoded by (FRACYDRAFT_226952) or (FRACYDRAFT_139153 and FRACYDRAFT_267925) or (FRACYDRAFT_187478) or (FRACYDRAFT_245017) or (FRACYDRAFT_238767 and FRACYDRAFT_257322) or (FRACYDRAFT_246694).
- [myelin basic protein]-L-arginine + S-adenosyl-L-methionine => [myelin basic protein]-Nω-methyl-arginine + H+ + S-adenosyl-L-homocysteine in the cytosol. S-adenosyl-L-methionine:[myelin-basic-protein]-arginine Nomega-methyltransferase, encoded by (FRACYDRAFT_245017) or (FRACYDRAFT_187478) or (FRACYDRAFT_139153 and FRACYDRAFT_267925) or (FRACYDRAFT_226952) or (FRACYDRAFT_238767 and FRACYDRAFT_257322) or (FRACYDRAFT_246694).
- 3 S-adenosyl-L-methionine + a [ribulose-1,5-bisphosphate-carboxylase]-lysine => a [ribulose-1,5-bisphosphate-carboxylase]-N6,N6,N6-trimethyl-L-lysine + 3 S-adenosyl-L-homocysteine + 3 H+ in the cytosol. 2.1.1.127-RXN, encoded by (FRACYDRAFT_291571) or (FRACYDRAFT_184723).
- S-adenosyl-L-methionine + a guanosine18 in tRNA => S-adenosyl-L-homocysteine + a 2'-O-methylguanosine18 in tRNA + H+ in the cytosol. S-adenosyl-L-methionine:tRNA (guanosine18-2'-O)-methyltransferase, encoded by (FRACYDRAFT_185796) or (FRACYDRAFT_142076 and FRACYDRAFT_181295) or (FRACYDRAFT_197543) or (FRACYDRAFT_236394) or (FRACYDRAFT_195873) or (FRACYDRAFT_238567).
- S-adenosyl-L-methionine + a [calmodulin] L-lysine => a [calmodulin] N6-methyl-L-lysine + S-adenosyl-L-homocysteine + 2 H+ in the cytosol. S-adenosyl-L-methionine:calmodulin-L-lysine 6-N-methyltransferase, encoded by (FRACYDRAFT_237949) or (FRACYDRAFT_220394) or (FRACYDRAFT_220394 and FRACYDRAFT_237949).
- S-adenosyl-L-methionine + a 5'-(N7-methyl 5'-triphosphoguanosine)-(2'-O-methyladenosine)-[mRNA] => a 5'-(N7-methyl 5'-triphosphoguanosine)-(N6,2'-O-dimethyladenosine)-[mRNA] + S-adenosyl-L-homocysteine + H+ in the cytosol. 2.1.1.62-RXN, encoded by (FRACYDRAFT_234606 and FRACYDRAFT_215028) or (FRACYDRAFT_215028) or (FRACYDRAFT_188724).
- S-adenosyl-L-methionine + a [protein]-L-β-isoaspartate => S-adenosyl-L-homocysteine + a protein L-β-isoaspartate α-methyl ester in the cytosol. D-aspartyl/L-isoaspartyl methyltransferase, encoded by (FRACYDRAFT_267298) or (FRACYDRAFT_182557) or (FRACYDRAFT_271646).
- a phosphatidylcholine + a sterol <=> a 2-lysophosphatidylcholine + a steryl-ester in the cytosol. Lecithin:cholesterol acyltransferase, encoded by (FRACYDRAFT_244100 and FRACYDRAFT_238395) or (FRACYDRAFT_166543).
- a 2-lysophosphatidylcholine + H2O => a carboxylate + sn-glycero-3-phosphocholine + H+ in the cytosol. 2-lysophosphatidylcholine acylhydrolase, encoded by (FRACYDRAFT_142789) or (FRACYDRAFT_173220) or (FRACYDRAFT_182331 and FRACYDRAFT_229252) or (FRACYDRAFT_182179) or (FRACYDRAFT_142789 and FRACYDRAFT_195685) or (FRACYDRAFT_179876) or (FRACYDRAFT_195685) or (FRACYDRAFT_187917).
- myristoyl-CoA + an N-terminal glycyl-[protein] => an N-terminal N-myristoyl-glycyl-[protein] + CoA + H+ in the cytosol. myristoyl-CoA: protein N-myristoyl transferase, encoded by (FRACYDRAFT_186230) or (FRACYDRAFT_244456).
- UDP-N-acetyl-α-D-glucosamine + a 1-phosphatidyl-1D-myo-inositol => a 6-(N-acetyl-α-D-glucosaminyl)-1-phosphatidyl-1D-myo-inositol + UDP + H+ in the cytosol. phosphatidylinositol N-acetylglucosaminyltransferase, encoded by (FRACYDRAFT_150234) or (FRACYDRAFT_236937) or (FRACYDRAFT_185201).
- a 6-(N-acetyl-α-D-glucosaminyl)-1-phosphatidyl-1D-myo-inositol + H2O => acetate + 6-(α-D-glucosaminyl)-1-phosphatidyl-1D-myo-inositol in the cytosol. 6-(N-acetyl-alpha-D-glucosaminyl)-1-phosphatidyl-1D-myo-inositol acetylhydrolase, encoded by FRACYDRAFT_228990.
- acetic acid <=> H+ + acetate in the cytosol. RXN-22319, no gene assigned.
- 6-(α-D-glucosaminyl)-1-phosphatidyl-1D-myo-inositol => 6-(α-D-glucosaminyl)-1D-myo-inositol 1,2-cyclic phosphate + a 1,2-diacyl-sn-glycerol in the cytosol. 6-(alpha-D-glucosaminyl)-1-phosphatidyl-1D-myo-inositol, encoded by FRACYDRAFT_209729.
- a 1,2-diacyl-sn-glycerol + a phospholipid => a triacyl-sn-glycerol + a lysophospholipid in the cytosol. PDAT, encoded by (FRACYDRAFT_166543) or (FRACYDRAFT_235453 and FRACYDRAFT_189188).
- a lysophospholipid + H2O => a carboxylate + a glycerophosphodiester + H+ in the cytosol. RXN-21069, encoded by (FRACYDRAFT_187917) or (FRACYDRAFT_195685) or (FRACYDRAFT_142789) or (FRACYDRAFT_179876) or (FRACYDRAFT_173220) or (FRACYDRAFT_182331 and FRACYDRAFT_229252) or (FRACYDRAFT_182179) or (FRACYDRAFT_142789 and FRACYDRAFT_195685).
- a donor xyloglucan + an acceptor xyloglucan <=> a donor Xyloglucan with cleaved xyloglucanyl segment + an acceptor xyloglucan with xyloglucanyl segment in the cytosol. endo-xyloglucan transferase, encoded by FRACYDRAFT_167327.
- UDP-N-acetyl-α-D-glucosamine + a [protein]-trans-4-hydroxy-L-proline => a protein-O-(N-acetyl-D-glucosaminyl)-trans-4-hydroxy-L-proline + UDP + H+ in the cytosol. Skp1-HyPro GlcNAc-transferase, encoded by (FRACYDRAFT_239119) or (FRACYDRAFT_151830 and FRACYDRAFT_212158 and FRACYDRAFT_152079) or (FRACYDRAFT_224425) or (FRACYDRAFT_277408 and FRACYDRAFT_260881 and FRACYDRAFT_188891 and FRACYDRAFT_159680) or (FRACYDRAFT_260881).
- spermidine + an [eIF5A-precursor]-lysine => an [eIF5A-precursor]-deoxyhypusine + propane-1,3-diamine + H+ in the cytosol. [eIF5A-precursor]-lysine:spermidine 4-aminobutyltransferase (propane-1,3-diamine-forming), encoded by FRACYDRAFT_226218.
- acetyl-CoA + propane-1,3-diamine => N-(3-aminopropyl)acetamide + CoA + H+ in the cytosol. RXN-19536, encoded by FRACYDRAFT_259769 and FRACYDRAFT_235814.
- ATP + N-acetyl-D-galactosamine => N-acetyl-α-D-galactosamine 1-phosphate + ADP + H+ in the cytosol. ATP:N-acetyl-D-galactosamine 1-phosphotransferase, encoded by (FRACYDRAFT_188664) or (FRACYDRAFT_264529).
- ATP + an IκB protein <=> ADP + a phosphorylated IκB protein in the cytosol. 2.7.11.10-RXN, encoded by (FRACYDRAFT_259626) or (FRACYDRAFT_259565) or (FRACYDRAFT_188424).
- a rhodopsin + ATP <=> a phosphorhodopsin + ADP in the cytosol. ATP:rhodopsin phosphotransferase, encoded by FRACYDRAFT_169425.
- ATP + a β-adrenergic receptor <=> ADP + a phosphorylated β-adrenergic receptor in the cytosol. ADRBK1, encoded by (FRACYDRAFT_169425) or (FRACYDRAFT_189104).
- ATP + a G protein-coupled receptor <=> ADP + a phosphorylated G protein-coupled receptor in the cytosol. ATP:[G-protein-coupled receptor] phosphotransferase, encoded by (FRACYDRAFT_153016 and FRACYDRAFT_208334) or (FRACYDRAFT_169425).
- ATP + a [myosin light-chain] L-serine <=> a [myosin light-chain] L-serine phosphate + ADP + H+ in the cytosol. ATP:myosin-light-chain O-phosphotransferase, encoded by FRACYDRAFT_193421 and FRACYDRAFT_195833 and FRACYDRAFT_268085 and FRACYDRAFT_196470 and FRACYDRAFT_160020 and FRACYDRAFT_171109 and FRACYDRAFT_269308 and FRACYDRAFT_150761 and FRACYDRAFT_187974 and FRACYDRAFT_196264 and FRACYDRAFT_149901.
- a phosphorylase b + 2 ATP <=> a phosphorylase a + 2 ADP in the cytosol. ATP:phosphorylase-b phosphotransferase, encoded by FRACYDRAFT_186513.
- ATP + elongation factor 2 <=> ADP + phosphorylated elongation-factor 2 in the cytosol. putative elongation factor 2 kinase, encoded by (FRACYDRAFT_245542 and FRACYDRAFT_182380 and FRACYDRAFT_262969 and FRACYDRAFT_242543 and FRACYDRAFT_246231 and FRACYDRAFT_238707) or (FRACYDRAFT_277313) or (FRACYDRAFT_239903 and FRACYDRAFT_266147) or (FRACYDRAFT_241535).
- ATP + a protein containing an (L-serine/L-threonine)-L-proline motif => ADP + a protein containing a phosphorylated (L-serine/L-threonine)-L-proline motif + H+ in the cytosol. putative MAP kinase, encoded by (FRACYDRAFT_259626) or (FRACYDRAFT_136590) or (FRACYDRAFT_259565) or (FRACYDRAFT_180836) or (FRACYDRAFT_267255) or (FRACYDRAFT_158135) or (FRACYDRAFT_188424) or (FRACYDRAFT_228685) or (FRACYDRAFT_163037) or (FRACYDRAFT_188334).
- a [MAP kinase kinase]-(L-serine/L-threonine) + ATP => ADP + a [MAP kinase kinase] (L-serine/L-threonine) phosphate + H+ in the cytosol. 2.7.11.25-RXN, encoded by (FRACYDRAFT_206085 and FRACYDRAFT_192990 and FRACYDRAFT_151640 and FRACYDRAFT_180605 and FRACYDRAFT_180824 and FRACYDRAFT_229103) or (FRACYDRAFT_259626) or (FRACYDRAFT_259565) or (FRACYDRAFT_188424) or (FRACYDRAFT_149450) or (FRACYDRAFT_187111) or (FRACYDRAFT_159070) or (FRACYDRAFT_207171).
- ATP + a [receptor protein] Ser/Thr => ADP + a [receptor protein] (L-serine/L-threonine) phosphate + H+ in the cytosol. 2.7.11.30-RXN, encoded by (FRACYDRAFT_259626) or (FRACYDRAFT_259565) or (FRACYDRAFT_174516) or (FRACYDRAFT_188424).
- a myosin heavy chain + ATP <=> a myosin-heavy chain-phosphate + ADP in the cytosol. ATP:[myosin heavy-chain] O-phosphotransferase, encoded by (FRACYDRAFT_272266 and FRACYDRAFT_155584 and FRACYDRAFT_272265 and FRACYDRAFT_235084) or (FRACYDRAFT_238408 and FRACYDRAFT_272266 and FRACYDRAFT_181804 and FRACYDRAFT_235084 and FRACYDRAFT_155584 and FRACYDRAFT_272265) or (FRACYDRAFT_245542 and FRACYDRAFT_182380 and FRACYDRAFT_262969 and FRACYDRAFT_242543 and FRACYDRAFT_246231 and FRACYDRAFT_238707).
- Fas-activated serine/threonine protein + ATP <=> Fas-activated serine/threonine phosphoprotein + ADP in the cytosol. 2.7.11.8-RXN, encoded by (FRACYDRAFT_259626) or (FRACYDRAFT_259565) or (FRACYDRAFT_188424).
- Goodpasture antigen-binding protein + ATP <=> Goodpasture antigen-binding phosphoprotein + ADP in the cytosol. 2.7.11.9-RXN, encoded by (FRACYDRAFT_259626) or (FRACYDRAFT_259565) or (FRACYDRAFT_188424).
- ATP + a [protein]-L-serine => ADP + a [protein]-O-phospho-L-serine + H+ in the cytosol. 2.7.11.13-RXN, encoded by (FRACYDRAFT_153016 and FRACYDRAFT_208334) or (FRACYDRAFT_204913) or (FRACYDRAFT_208153) or (FRACYDRAFT_208505) or (FRACYDRAFT_182171) or (FRACYDRAFT_205176 and FRACYDRAFT_267224) or (FRACYDRAFT_259626) or (FRACYDRAFT_174516) or (FRACYDRAFT_188424) or (FRACYDRAFT_225708) or (FRACYDRAFT_153016) or (FRACYDRAFT_225788) or (FRACYDRAFT_188721 and FRACYDRAFT_157927 and FRACYDRAFT_174300 and FRACYDRAFT_188553 and FRACYDRAFT_180298 and FRACYDRAFT_263989 and FRACYDRAFT_186625 and FRACYDRAFT_194547 and FRACYDRAFT_141063).
- ATP + a [mitogen-activated protein kinase]-L-threonine <=> a [mitogen-activated protein kinase] L-threonine phosphate + ADP + H+ in the cytosol. 2.7.11.13-RXN, encoded by (FRACYDRAFT_242411) or (FRACYDRAFT_158135) or (FRACYDRAFT_269148) or (FRACYDRAFT_253902).
- a nucleoside triphosphate + AMP <=> a nucleoside diphosphate + ADP in the cytosol. GTP:AMP phosphotransferase, encoded by (FRACYDRAFT_232023) or (FRACYDRAFT_218338).
- a single-stranded RNA + phosphate <=> a single-stranded RNA + a nucleoside diphosphate in the cytosol. polyribonucleotide nucleotidyltransferase, encoded by (FRACYDRAFT_240473) or (FRACYDRAFT_185873) or (FRACYDRAFT_194953) or (FRACYDRAFT_185873 and FRACYDRAFT_194953).
- a nucleoside diphosphate + H2O => a nucleoside 5'-monophosphate + phosphate + H+ in the cytosol. ATP pyrophosphohydrolase, encoded by (FRACYDRAFT_178727) or (FRACYDRAFT_186232) or (FRACYDRAFT_177693) or (FRACYDRAFT_186707 and FRACYDRAFT_235751) or (FRACYDRAFT_235751) or (FRACYDRAFT_262342) or (FRACYDRAFT_162205).
- ATP + a nucleoside 5'-monophosphate => a nucleoside diphosphate + ADP in the cytosol. putative nucleoside-phosphate kinase, encoded by FRACYDRAFT_188982.
- a nucleoside diphosphate-glucose + D-fructofuranose <=> a nucleoside diphosphate + sucrose + H+ in the cytosol. NDP-glucose:D-fructose 2-alpha-D-glucosyltransferase, encoded by (FRACYDRAFT_233211) or (FRACYDRAFT_158588).
- a nucleoside 5'-monophosphate + H2O => a nucleoside + phosphate in the cytosol. acid phosphatase/Vanadium-dependent haloperoxidase, encoded by (FRACYDRAFT_187522 and FRACYDRAFT_234898) or (FRACYDRAFT_233128) or (FRACYDRAFT_197062) or (FRACYDRAFT_154642).
- H+ + α-D-xylose 1-phosphate + UTP <=> UDP-α-D-xylose + diphosphate in the cytosol. UTP:alpha-D-xylose-1-phosphate uridylyltransferase, encoded by FRACYDRAFT_211962.
- UTP + a sugar 1-phosphate + H+ <=> diphosphate + a UDP-sugar in the cytosol. UDP-sugar pyrophosphorylase, encoded by (FRACYDRAFT_237242) or (FRACYDRAFT_209086) or (FRACYDRAFT_211962) or (FRACYDRAFT_237242 and FRACYDRAFT_211962).
- a UDP-sugar + H2O => UMP + an α-D-aldose 1-phosphate + 2 H+ in the cytosol. UDP-sugar diphosphatase, encoded by FRACYDRAFT_267143.
- UDP-N-acetyl-α-D-glucosamine + an α-D-Man-(1→2)-α-D-Man-(1→2)-α-D-Man-(1→3)-[α-D-Man-(1→2)-α-D-Man-(1→3)-[α-D-Man-(1→6)]-α-D-Man-(1→6)]-β-D-Man-(1→4)-β-D-GlcNAc-(1→4)-α-D-GlcNAc-L-asparaginyl-[lysosomal protein] => an α-D-GlcNAc-(phospho)-6-α-D-Man-(1→2)-α-D-Man-(1→2)-α-D-Man-(1→3)-[α-D-Man-(1→2)-α-D-Man-(1→3)-[α-D-Man-(1→6)]-α-D-Man-(1→6)]-β-D-Man-(1→4)-β-D-GlcNAc-(1→4)-α-D-GlcNAc-L-asparaginyl-[lysosomal protein] + UMP + H+ in the cytosol. N-acetylglucosaminyl phosphotransferase, encoded by FRACYDRAFT_187013.
- an α-D-GlcNAc-(phospho)-6-α-D-Man-(1→2)-α-D-Man-(1→2)-α-D-Man-(1→3)-[α-D-Man-(1→2)-α-D-Man-(1→3)-[α-D-Man-(1→6)]-α-D-Man-(1→6)]-β-D-Man-(1→4)-β-D-GlcNAc-(1→4)-α-D-GlcNAc-L-asparaginyl-[lysosomal protein] + H2O => a 3-phospho-α-D-Man-(1→2)-α-D-Man-(1→2)-α-D-Man-(1→3)-[α-D-Man-(1→2)-α-D-Man-(1→3)-[α-D-Man-(1→6)]-α-D-Man-(1→6)]-β-D-Man-(1→4)-β-D-GlcNAc-(1→4)-α-D-GlcNAc-L-asparaginyl-[lysosomal protein] + N-acetyl-β-D-glucosamine + H+ in the cytosol. 2-acetamido-2-deoxy-alpha-D-glucose 1-phosphodiester acetamidodeoxyglucohydrolase, encoded by FRACYDRAFT_256530.
- 1-carboxyvinyl carboxyphosphonate + H+ <=> CO2 + 3-(hydroxyphosphinoyl)pyruvate in the cytosol. carboxyvinyl-carboxyphosphonate phosphorylmutase, encoded by FRACYDRAFT_208961.
- an α-D-glucan + H2O + ATP => [6-O-phospho-α-glucan] + AMP + phosphate + 2 H+ in the cytosol. ATP:alpha-glucan, water phosphotransferase, encoded by (FRACYDRAFT_277525) or (FRACYDRAFT_169179 and FRACYDRAFT_155332) or (FRACYDRAFT_224799).
- a 1-acyl-sn-glycerol + H2O => glycerol + a fatty acid + H+ in the cytosol. FabD/lysophospholipase-like protein, encoded by (FRACYDRAFT_271008 and FRACYDRAFT_267664) or (FRACYDRAFT_269502) or (FRACYDRAFT_193684) or (FRACYDRAFT_188744) or (FRACYDRAFT_159197) or (FRACYDRAFT_208399) or (FRACYDRAFT_234313 and FRACYDRAFT_193276) or (FRACYDRAFT_185101) or (FRACYDRAFT_165718).
- NADP+ + glycerol => H+ + dihydroxyacetone + NADPH in the cytosol. Glycerol:NADP+ 2-oxidoreductase, encoded by FRACYDRAFT_210046.
- H2O + a 2-acetyl-1-alkyl-sn-glycero-3-phosphocholine => acetate + a 1-alkyl-2-lyso-sn-glycero-3-phosphocholine + H+ in the cytosol. 1-alkyl-2-acetyl-sn-glycero-3-phosphocholine acetohydrolase, encoded by (FRACYDRAFT_233083) or (FRACYDRAFT_226993 and FRACYDRAFT_271566) or (FRACYDRAFT_239520) or (FRACYDRAFT_271566) or (FRACYDRAFT_187917) or (FRACYDRAFT_271602).
- 4-methylumbelliferyl acetate + H2O => H+ + acetate + 4-methylumbelliferone in the cytosol. 4-Methylumbelliferyl-acetate acylhydrolase, encoded by (FRACYDRAFT_188077 and FRACYDRAFT_244061 and FRACYDRAFT_181790) or (FRACYDRAFT_170146).
- RNase II degradation substrate mRNA + H2O => a nucleoside 5'-monophosphate in the cytosol. Exoribonuclease II, encoded by (FRACYDRAFT_262325) or (FRACYDRAFT_262325 and FRACYDRAFT_235427).
- a mRNA with poly(A) tail + H2O => an mRNA + AMP in the cytosol. 2',3'-exoribonuclease, encoded by (FRACYDRAFT_203468) or (FRACYDRAFT_180487) or (FRACYDRAFT_208487) or (FRACYDRAFT_192974) or (FRACYDRAFT_188237) or (FRACYDRAFT_251747 and FRACYDRAFT_241143) or (FRACYDRAFT_183679) or (FRACYDRAFT_269964) or (FRACYDRAFT_246181 and FRACYDRAFT_192974) or (FRACYDRAFT_136381) or (FRACYDRAFT_178328) or (FRACYDRAFT_181175) or (FRACYDRAFT_267312) or (FRACYDRAFT_190981 and FRACYDRAFT_291486 and FRACYDRAFT_226900).
- a palmitoylated protein + H2O => palmitate + a protein in the cytosol. palmitoyl-(protein) hydrolase, encoded by (FRACYDRAFT_215839 and FRACYDRAFT_231887) or (FRACYDRAFT_195685) or (FRACYDRAFT_232640) or (FRACYDRAFT_142789).
- a protein + H2O => 2 a peptide + 2 H+ in the cytosol. C-terminal processing peptidase, encoded by (FRACYDRAFT_184543) or (FRACYDRAFT_165241) or (FRACYDRAFT_158729) or (FRACYDRAFT_158338) or (FRACYDRAFT_237063) or (FRACYDRAFT_209175) or (FRACYDRAFT_244956).
- H2O + a protein => 2 a peptide + 2 H+ in the cytosol. 3.4.21.92-RXN, encoded by (FRACYDRAFT_181961) or (FRACYDRAFT_252527).
- H2O + a protein => 2 a peptide in the cytosol. 3.4.21.92-RXN, encoded by FRACYDRAFT_209155 and FRACYDRAFT_150995 and FRACYDRAFT_140384 and FRACYDRAFT_207797.
- H2O + a protein => 2 a peptide + 2 H+ in the cytosol. 3.4.21.92-RXN, encoded by (FRACYDRAFT_235150) or (FRACYDRAFT_177697).
- a protein + H2O => 2 a peptide + 2 H+ in the cytosol. prolyl oligopeptidase, encoded by (FRACYDRAFT_174438 and FRACYDRAFT_206739) or (FRACYDRAFT_206739) or (FRACYDRAFT_244058).
- a protein + H2O => 2 a peptide + 2 H+ in the cytosol. 3.4.21.92-RXN, encoded by FRACYDRAFT_250947.
- a protein + H2O => 2 a peptide + 2 H+ in the cytosol. 3.4.21.92-RXN, encoded by FRACYDRAFT_261596 and FRACYDRAFT_260240 and FRACYDRAFT_233093 and FRACYDRAFT_209345 and FRACYDRAFT_247940 and FRACYDRAFT_153684.
- a protein + H2O => 2 a peptide + 2 H+ in the cytosol. ATP-dependent protease La, encoded by (FRACYDRAFT_268097) or (FRACYDRAFT_171000).
- H2O + a protein => 2 a peptide + 2 H+ in the cytosol. 3.4.21.92-RXN, encoded by FRACYDRAFT_161693 and FRACYDRAFT_186696 and FRACYDRAFT_152354.
- H2O + a protein => 2 a peptide + 2 H+ in the cytosol. 3.4.21.92-RXN, encoded by (FRACYDRAFT_179604 and FRACYDRAFT_243790 and FRACYDRAFT_249666) or (FRACYDRAFT_259271 and FRACYDRAFT_235786 and FRACYDRAFT_235947 and FRACYDRAFT_243098 and FRACYDRAFT_239478 and FRACYDRAFT_235102).
- a protein + ATP + 2 H2O => 2 a peptide + ADP + phosphate + 3 H+ in the cytosol. ATP-dependent Clp protease, proteolytic subunit ClpP, encoded by (FRACYDRAFT_271905) or (FRACYDRAFT_195715) or (FRACYDRAFT_170022) or (FRACYDRAFT_269772) or (FRACYDRAFT_168711) or (FRACYDRAFT_219627) or (FRACYDRAFT_195023) or (FRACYDRAFT_208780 and FRACYDRAFT_147136) or (FRACYDRAFT_238681 and FRACYDRAFT_240152) or (FRACYDRAFT_259595).
- a protein + H2O => 2 H+ + 2 a peptide in the cytosol. 3.4.21.92-RXN, encoded by FRACYDRAFT_258355.
- a protein + H2O => 2 a peptide + 2 H+ in the cytosol. 3.4.21.92-RXN, encoded by (FRACYDRAFT_173237 and FRACYDRAFT_194870 and FRACYDRAFT_255400 and FRACYDRAFT_271180 and FRACYDRAFT_211859 and FRACYDRAFT_222323) or (FRACYDRAFT_212895) or (FRACYDRAFT_183467 and FRACYDRAFT_208948) or (FRACYDRAFT_241864) or (FRACYDRAFT_235087).
- a protein + H2O => 2 a peptide + 2 H+ in the cytosol. 3.4.21.92-RXN, encoded by (FRACYDRAFT_237687) or (FRACYDRAFT_183467 and FRACYDRAFT_208948) or (FRACYDRAFT_173237 and FRACYDRAFT_194870 and FRACYDRAFT_255400 and FRACYDRAFT_271180 and FRACYDRAFT_211859 and FRACYDRAFT_222323) or (FRACYDRAFT_170927) or (FRACYDRAFT_212895) or (FRACYDRAFT_235087) or (FRACYDRAFT_208948) or (FRACYDRAFT_162709) or (FRACYDRAFT_152822).
- H2O + a protein => 2 a peptide + 2 H+ in the cytosol. 3.4.21.92-RXN, encoded by (FRACYDRAFT_267685) or (FRACYDRAFT_173237 and FRACYDRAFT_194870 and FRACYDRAFT_255400 and FRACYDRAFT_271180 and FRACYDRAFT_211859 and FRACYDRAFT_222323) or (FRACYDRAFT_212895) or (FRACYDRAFT_183467 and FRACYDRAFT_208948) or (FRACYDRAFT_235087).
- H2O + a protein => 2 a peptide + 2 H+ in the cytosol. 3.4.21.92-RXN, encoded by FRACYDRAFT_152822.
- H2O + a protein => 2 a peptide + 2 H+ in the cytosol. 3.4.21.92-RXN, encoded by (FRACYDRAFT_250733) or (FRACYDRAFT_163791).
- a protein + H2O => 2 a peptide + 2 H+ in the cytosol. 3.4.21.92-RXN, encoded by FRACYDRAFT_152822.
- a protein + H2O => 2 a peptide + 2 H+ in the cytosol. 3.4.21.92-RXN, encoded by (FRACYDRAFT_170927) or (FRACYDRAFT_212895).
- H2O + a protein => 2 a peptide + 2 H+ in the cytosol. 3.4.21.92-RXN, encoded by FRACYDRAFT_170927.
- H2O + a protein => 2 a peptide + 2 H+ in the cytosol. 3.4.21.92-RXN, encoded by (FRACYDRAFT_181706) or (FRACYDRAFT_236359) or (FRACYDRAFT_178885).
- H2O + a protein => 2 a peptide + 2 H+ in the cytosol. 3.4.21.92-RXN, encoded by FRACYDRAFT_268878.
- a protein + H2O => 2 a peptide + 2 H+ in the cytosol. 3.4.21.92-RXN, encoded by FRACYDRAFT_268878.
- a protein + H2O => 2 a peptide + 2 H+ in the cytosol. 3.4.21.92-RXN, encoded by FRACYDRAFT_236359.
- H2O + a protein => 2 a peptide + 2 H+ in the cytosol. 3.4.21.92-RXN, encoded by (FRACYDRAFT_236359) or (FRACYDRAFT_268878) or (FRACYDRAFT_178885).
- H2O + a protein => 2 a peptide + 2 H+ in the cytosol. 3.4.21.92-RXN, encoded by (FRACYDRAFT_169635) or (FRACYDRAFT_184740 and FRACYDRAFT_267580) or (FRACYDRAFT_267580) or (FRACYDRAFT_169635 and FRACYDRAFT_267580 and FRACYDRAFT_184740) or (FRACYDRAFT_220076) or (FRACYDRAFT_184740).
- H2O + a protein => 2 a peptide + 2 H+ in the cytosol. 3.4.21.92-RXN, encoded by (FRACYDRAFT_169635) or (FRACYDRAFT_184740 and FRACYDRAFT_267580) or (FRACYDRAFT_267580) or (FRACYDRAFT_169635 and FRACYDRAFT_267580 and FRACYDRAFT_184740) or (FRACYDRAFT_220076) or (FRACYDRAFT_184740).
- H2O + a protein => 2 a peptide + 2 H+ in the cytosol. 3.4.21.92-RXN, encoded by FRACYDRAFT_195622.
- H2O + a protein => 2 a peptide + 2 H+ in the cytosol. proteasome-domain-containing protein, encoded by (FRACYDRAFT_269490) or (FRACYDRAFT_271629 and FRACYDRAFT_239031) or (FRACYDRAFT_148456) or (FRACYDRAFT_275128) or (FRACYDRAFT_269210) or (FRACYDRAFT_270583) or (FRACYDRAFT_206662) or (FRACYDRAFT_183694) or (FRACYDRAFT_268447 and FRACYDRAFT_217329) or (FRACYDRAFT_161887 and FRACYDRAFT_275540) or (FRACYDRAFT_162327 and FRACYDRAFT_205878) or (FRACYDRAFT_217157 and FRACYDRAFT_162196) or (FRACYDRAFT_267879) or (FRACYDRAFT_274530 and FRACYDRAFT_270345) or (FRACYDRAFT_186985) or (FRACYDRAFT_263180 and FRACYDRAFT_165861) or (FRACYDRAFT_268646) or (FRACYDRAFT_270345) or (FRACYDRAFT_271629) or (FRACYDRAFT_275540) or (FRACYDRAFT_263968) or (FRACYDRAFT_263180) or (FRACYDRAFT_217157) or (FRACYDRAFT_205878) or (FRACYDRAFT_190590) or (FRACYDRAFT_170418) or (FRACYDRAFT_274530) or (FRACYDRAFT_161887) or (FRACYDRAFT_239031) or (FRACYDRAFT_237703) or (FRACYDRAFT_165861) or (FRACYDRAFT_234837) or (FRACYDRAFT_162327) or (FRACYDRAFT_207946) or (FRACYDRAFT_170369) or (FRACYDRAFT_271195).
- a protein [cytosol] + ATP [cytosol] + H2O [cytosol] => a protein [extracellular] + ADP [cytosol] + phosphate [cytosol] + H+ [cytosol]. 3.6.4.7-RXN, encoded by (FRACYDRAFT_159607 and FRACYDRAFT_159095 and FRACYDRAFT_149389) or (FRACYDRAFT_159607) or (FRACYDRAFT_149389) or (FRACYDRAFT_159095).
- ATP + H2O + a protein => ADP + phosphate + H+ + an unfolded protein in the cytosol. ATP phosphohydrolase (protein-secreting), encoded by (FRACYDRAFT_267129) or (FRACYDRAFT_258894) or (FRACYDRAFT_271195) or (FRACYDRAFT_173131) or (FRACYDRAFT_162037) or (FRACYDRAFT_173987).
- an unfolded protein + ATP + H2O => a protein + ADP + phosphate + H+ in the cytosol. heat shock protein 70, encoded by (FRACYDRAFT_211930) or (FRACYDRAFT_185425) or (FRACYDRAFT_229928) or (FRACYDRAFT_211084) or (FRACYDRAFT_274417) or (FRACYDRAFT_259629) or (FRACYDRAFT_264526) or (FRACYDRAFT_169274 and FRACYDRAFT_241106) or (FRACYDRAFT_143939) or (FRACYDRAFT_246265) or (FRACYDRAFT_268853) or (FRACYDRAFT_217127) or (FRACYDRAFT_205828) or (FRACYDRAFT_159940).
- an L-arginyl-[tRNAArg] + a protein => a tRNAArg + an N-terminal arginyl-[protein] in the cytosol. L-arginyl-tRNA:protein arginyltransferase, encoded by (FRACYDRAFT_249254) or (FRACYDRAFT_143546).
- an L-phenylalanyl-[tRNAPhe] + an N-terminal arginyl-[protein] => L-phenylalanyl-L-arginyl-[protein] + a tRNAPhe + H+ in the cytosol. Leucyl/phenylalanyl-tRNA-protein transferase, encoded by FRACYDRAFT_143546.
- a protein + ATP + H2O => 2 a peptide + ADP + phosphate in the cytosol. ATP-dependent HslV-HslU proteinase, encoded by FRACYDRAFT_184331.
- a protein [cytosol] + H2O [cytosol] + ATP [cytosol] => a protein [extracellular] + phosphate [cytosol] + ADP [cytosol] + H+ [cytosol]. RXN-20761, encoded by (FRACYDRAFT_232178) or (FRACYDRAFT_183354) or (FRACYDRAFT_205776).
- a protein + H2O => 2 a peptide + 2 H+ in the cytosol. ATP-dependent metalloprotease FtsH, encoded by (FRACYDRAFT_267580) or (FRACYDRAFT_267868) or (FRACYDRAFT_184774) or (FRACYDRAFT_206298 and FRACYDRAFT_212897) or (FRACYDRAFT_195622) or (FRACYDRAFT_263278 and FRACYDRAFT_137486 and FRACYDRAFT_244710 and FRACYDRAFT_243835) or (FRACYDRAFT_193929) or (FRACYDRAFT_205321).
- a protein + H2O => 2 a peptide + 2 H+ in the cytosol. 3.4.11.2-RXN, encoded by (FRACYDRAFT_237480) or (FRACYDRAFT_246146) or (FRACYDRAFT_241517) or (FRACYDRAFT_232998).
- palmitate + a soluble [acyl-carrier protein] + ATP => a palmitoyl-[acp] + AMP + diphosphate in the cytosol. acyl-[acyl-carrier-protein] synthetase  (n-C16:0), encoded by FRACYDRAFT_206834.
- a double stranded DNA + H2O => a 5'-phosphooligonucleotide in the cytosol. endonuclease I, encoded by (FRACYDRAFT_224602) or (FRACYDRAFT_162267).
- DNA combined with exogenous DNA to form a recombinational junction + H2O => resolution of recombinational junction formation of two intact strands in the cytosol. Hje endonuclease, encoded by (FRACYDRAFT_258744) or (FRACYDRAFT_241127 and FRACYDRAFT_251731) or (FRACYDRAFT_261614) or (FRACYDRAFT_241086) or (FRACYDRAFT_143320) or (FRACYDRAFT_136790) or (FRACYDRAFT_247629) or (FRACYDRAFT_258744 and FRACYDRAFT_184568).
- a tRNA precursor + H2O => mature tRNA + a single-stranded oligoribonucleotide in the cytosol. 3 tRNase, encoded by (FRACYDRAFT_184276) or (FRACYDRAFT_186232) or (FRACYDRAFT_159507) or (FRACYDRAFT_141201) or (FRACYDRAFT_217579) or (FRACYDRAFT_180878) or (FRACYDRAFT_210991) or (FRACYDRAFT_268751 and FRACYDRAFT_272604 and FRACYDRAFT_184777).
- RNase E degradation substrate mRNA + H2O => an mRNA fragment in the cytosol. RNase E, encoded by (FRACYDRAFT_219568) or (FRACYDRAFT_237847) or (FRACYDRAFT_244650).
- RNase III mRNA processing substrate + 2 H2O => RNase III processing product mRNA + 2 an mRNA fragment in the cytosol. ribonuclease III, encoded by (FRACYDRAFT_197327) or (FRACYDRAFT_250220) or (FRACYDRAFT_242003) or (FRACYDRAFT_249483) or (FRACYDRAFT_225959).
- a RNA-DNA hybrid + H2O => DNA + a nucleoside 5'-monophosphate in the cytosol. RNase_HII-domain-containing protein, encoded by (FRACYDRAFT_240250) or (FRACYDRAFT_264098 and FRACYDRAFT_269451 and FRACYDRAFT_269989 and FRACYDRAFT_267594) or (FRACYDRAFT_181968) or (FRACYDRAFT_206746) or (FRACYDRAFT_248345) or (FRACYDRAFT_182071) or (FRACYDRAFT_181968 and FRACYDRAFT_183894) or (FRACYDRAFT_248751) or (FRACYDRAFT_183894) or (FRACYDRAFT_182974 and FRACYDRAFT_163778).
- 5-(methylsulfanyl)-2,3-dioxopentyl 1-phosphate + H2O => H+ + 1,2-dihydroxy-5-(methylsulfanyl)pent-1-en-3-one + phosphate in the cytosol. 2,3-diketo-5-methylthio-1-phosphopentane phosphatase, encoded by FRACYDRAFT_177880.
- a generic polynucleotide substrate + H2O => a 3' phosphooligonucleotide RNA + a nucleoside 3'-monophosphate in the cytosol. Staphylococcus aureus nuclease, encoded by (FRACYDRAFT_244448) or (FRACYDRAFT_225570).
- a 1-phosphatidyl-1D-myo-inositol => a 1,2-diacyl-sn-glycerol + D-myo-inositol 1,2-cyclic phosphate in the cytosol. 1-phosphatidyl-1D-myo-inositol 1,2-diacyl-sn-glycerol-lyase (1D-myo-inositol-1,2-cyclic-phosphate-forming), encoded by (FRACYDRAFT_240952 and FRACYDRAFT_244449 and FRACYDRAFT_250318) or (FRACYDRAFT_209729).
- a nucleoside cyclic 3',5'-monophosphate + H2O => a nucleoside 5'-monophosphate + H+ in the cytosol. Adenosine 3',5'-phosphate 5'-nucleotidohydrolase, encoded by (FRACYDRAFT_172321) or (FRACYDRAFT_183745) or (FRACYDRAFT_194452) or (FRACYDRAFT_168653 and FRACYDRAFT_150363) or (FRACYDRAFT_271571) or (FRACYDRAFT_259230) or (FRACYDRAFT_271072).
- a 1-alkyl-2-lyso-sn-glycero-3-phosphoethanolamine + H2O => ethanolamine + a 1-alkyl-sn-glycerol 3-phosphate + H+ in the cytosol. 1-alkyl-sn-glycero-3-phosphoethanolamine ethanolaminehydrolase, encoded by FRACYDRAFT_227483.
- H2O + a [chondroitin-sulfate] containing 4-O-sulfo-N-acetylgalactosamine => a [chondroitin] containing N-acetyl-galactosamine + sulfate + H+ in the cytosol. putative N-acetylgalactosamine-4-sulfatase, encoded by (FRACYDRAFT_240463 and FRACYDRAFT_234974 and FRACYDRAFT_240465 and FRACYDRAFT_264698) or (FRACYDRAFT_182357).
- [heparan sulfate]-α-N-acetyl-D-glucosamine 6-O-sulfate + H2O => a [heparan sulfate]-N-acetyl-α-D-glucosamine + sulfate + H+ in the cytosol. putative N-acetylglucosamine-6-sulfatase, encoded by (FRACYDRAFT_164211) or (FRACYDRAFT_247897) or (FRACYDRAFT_157083).
- an unbranched α-(1,6)-D-mannan + H2O => 2 a 1,6-α-D-mannosyloligosaccharide in the cytosol. 1,6-alpha-D-mannan mannanohydrolase, encoded by FRACYDRAFT_268751 and FRACYDRAFT_272604 and FRACYDRAFT_184777.
- a β-D glucoside + H2O => a non glucosylated D-glucose acceptor + D-glucopyranose in the cytosol. beta-glucosidase, encoded by (FRACYDRAFT_291579) or (FRACYDRAFT_238064).
- D-glucopyranose + NAD(P)+ <=> D-glucono-1,5-lactone + NAD(P)H + H+ in the cytosol. beta-D-Glucose:NAD+ 1-oxoreductase, encoded by (FRACYDRAFT_207660 and FRACYDRAFT_179718) or (FRACYDRAFT_220076).
- D-glucopyranose + an oxidized electron carrier <=> D-glucono-1,5-lactone + a reduced two electron carrier in the cytosol. soluble quino protein glucose dehydrogenase, encoded by (FRACYDRAFT_207660 and FRACYDRAFT_179718) or (FRACYDRAFT_240531) or (FRACYDRAFT_262169) or (FRACYDRAFT_248411) or (FRACYDRAFT_243833) or (FRACYDRAFT_241216) or (FRACYDRAFT_258837).
- (25R)-3α,7α,12α-trihydroxy-5β-cholestanoyl-CoA + H2O + an oxidized electron carrier <=> (24R,25R)-3α,7α,12α,24-tetrahydroxy-5β-cholestanoyl CoA + a reduced two electron carrier in the cytosol. (25R)-3alpha,7alpha,12alpha-trihydroxy-5beta-cholestan-26-oyl-CoA:acceptor 24-oxidoreductase (24R-hydroxylating), encoded by FRACYDRAFT_210789.
- all-trans-retinol + a reduced two electron carrier => all-trans-13,14-dihydroretinol + an oxidized electron carrier in the cytosol. (13,14)-all-trans-retinol saturase, encoded by FRACYDRAFT_186122.
- (S)-2-hydroxyglutarate + an oxidized electron carrier <=> 2-oxoglutarate + a reduced two electron carrier in the cytosol. (S)-2-hydroxyglutarate:(acceptor) 2-oxidoreductase, encoded by (FRACYDRAFT_207550) or (FRACYDRAFT_182784) or (FRACYDRAFT_181253 and FRACYDRAFT_224007).
- phytanoyl-CoA + 2-oxoglutarate + dioxygen => 2-hydroxyphytanoyl-CoA + succinate + CO2 in the cytosol. phytanoyl-CoA, 2-oxoglutarate:oxygen oxidoreductase, encoded by (FRACYDRAFT_160634) or (FRACYDRAFT_220550).
- caldariellaquinone + succinate => caldariellaquinol + fumarate in the cytosol. RXN-15378, encoded by (FRACYDRAFT_227880 and FRACYDRAFT_287448) or (FRACYDRAFT_173934) or (FRACYDRAFT_271472) or (FRACYDRAFT_237199) or (FRACYDRAFT_196661).
- fumarate + NADH + H+ => succinate + NAD+ in the cytosol. succinate:NAD+ oxidoreductase, encoded by FRACYDRAFT_196661.
- an N1-methyladenine in mRNA + dioxygen + 2-oxoglutarate <=> an adenine in mRNA + succinate + CO2 + formaldehyde in the cytosol. RXN-17810, encoded by FRACYDRAFT_162731 and FRACYDRAFT_152506 and FRACYDRAFT_195347.
- dimethylamine + H2O + an oxidized electron-transfer flavoprotein + H+ <=> formaldehyde + methylamine + a reduced electron-transfer flavoprotein in the cytosol. DMADh, encoded by FRACYDRAFT_239394 and FRACYDRAFT_244957 and FRACYDRAFT_259880 and FRACYDRAFT_261011.
- a reduced electron-transfer flavoprotein + ubiquinone-6 => an oxidized electron-transfer flavoprotein + ubiquinol-6 + H+ in the cytosol. 1.5.5.1-RXN-YEAST, encoded by FRACYDRAFT_165491.
- trimethylamine + H2O + an oxidized electron-transfer flavoprotein + H+ <=> formaldehyde + a reduced electron-transfer flavoprotein + dimethylamine in the cytosol. TMADh, encoded by FRACYDRAFT_239394 and FRACYDRAFT_244957 and FRACYDRAFT_259880 and FRACYDRAFT_261011.